Isopentenyl diphosphate biosynthesis via DXP pathway in Blastopirellula marina DSM 3645

Class: Isoprenoid biosynthesis. Proteins placed by automatic annotation (unreviewed entries).

Sub-pathway: isopentenyl diphosphate from 1-deoxy-D-xylulose 5-phosphate
Step 1 of 6: 1-deoxy-D-xylulose-5-phosphate reductoisomerase (EC 1.1.1.267). Genes: dxr (DSM3645_10572, A3ZM55)
  2-C-methyl-D-erythritol 4-phosphate + NADP(+) = 1-deoxy-D-xylulose 5-phosphate + NADPH + H(+) [RHEA:13717]
Step 2 of 6: 2-C-methyl-D-erythritol 4-phosphate cytidylyltransferase (EC 2.7.7.60). Genes: ispD (DSM3645_07081, A3ZYI5)
  2-C-methyl-D-erythritol 4-phosphate + CTP + H(+) = 4-CDP-2-C-methyl-D-erythritol + diphosphate [RHEA:13429]
Step 3 of 6: 4-(cytidine 5'-diphospho)-2-C-methyl-D-erythritol kinase (EC 2.7.1.148). Genes: ispE (DSM3645_13580, A3ZWM4)
  4-CDP-2-C-methyl-D-erythritol + ATP = 4-CDP-2-C-methyl-D-erythritol 2-phosphate + ADP + H(+) [RHEA:18437]
Step 4 of 6: 2-C-methyl-D-erythritol 2,4-cyclodiphosphate synthase (EC 4.6.1.12). Genes: ispF (DSM3645_18226, A3ZYT9)
  4-CDP-2-C-methyl-D-erythritol 2-phosphate = 2-C-methyl-D-erythritol 2,4-cyclic diphosphate + CMP [RHEA:23864]
Step 5 of 6: (E)-4-hydroxy-3-methylbut-2-enyl-diphosphate synthase (flavodoxin) (EC 1.17.7.3). Genes: ispG (DSM3645_25619, A4A2B0)
  (2E)-4-hydroxy-3-methylbut-2-enyl diphosphate + oxidized [flavodoxin] + H2O + 2 H(+) = 2-C-methyl-D-erythritol 2,4-cyclic diphosphate + reduced [flavodoxin] [RHEA:43604]
Step 6 of 6: 4-hydroxy-3-methylbut-2-enyl diphosphate reductase (EC 1.17.7.4). Genes: ispH (DSM3645_21327, A3ZR62)
  dimethylallyl diphosphate + 2 oxidized [2Fe-2S]-[ferredoxin] + H2O = (2E)-4-hydroxy-3-methylbut-2-enyl diphosphate + 2 reduced [2Fe-2S]-[ferredoxin] + 2 H(+) [RHEA:24825]
  isopentenyl diphosphate + 2 oxidized [2Fe-2S]-[ferredoxin] + H2O = (2E)-4-hydroxy-3-methylbut-2-enyl diphosphate + 2 reduced [2Fe-2S]-[ferredoxin] + 2 H(+) [RHEA:24488]
